Pathway: Teichoic acid biosynthesis - Mesotoga infera
KEGG pathway minf00552
Organism: Mesotoga infera (Prokaryotes > Bacteria > Thermotogota > Mesotoga)
Projected from a reference pathway through KEGG orthologs, so not all of it need apply to this organism.
Class: Metabolism > Glycan biosynthesis and metabolism

Reactions
di-trans,poly-cis-Undecaprenyl diphosphate => di-trans,poly-cis-Undecaprenyl phosphate. di-trans,poly-cis-Undecaprenyl diphosphate + H2O <=> di-trans,poly-cis-Undecaprenyl phosphate + Orthophosphate (R05627, EC 3.6.1.27). Catalysed by undecaprenyl-diphosphatase: uppP (MESINF_0373).
UDP-N-acetyl-D-glucosamine + di-trans,poly-cis-Undecaprenyl phosphate => N-Acetyl-alpha-D-glucosaminyl-diphospho-ditrans,octacis-undecaprenol. UDP-N-acetyl-D-glucosamine + di-trans,poly-cis-Undecaprenyl phosphate <=> N-Acetyl-alpha-D-glucosaminyl-diphospho-ditrans,octacis-undecaprenol + UMP (R12859, EC 2.7.8.33). Catalysed by UDP-GlcNAc:undecaprenyl-phosphate/decaprenyl-phosphate GlcNAc-1-phosphate transferase: MESINF_1572.
N-Acetyl-alpha-D-glucosaminyl-diphospho-ditrans,octacis-undecaprenol + UDP-N-acetyl-D-mannosamine => N-Acetyl-beta-D-mannosaminyl-(1->4)-N-acetyl-alpha-D-glucosaminyl-diphospho-ditrans,octacis-undecaprenol. UDP-N-acetyl-D-mannosamine + N-Acetyl-alpha-D-glucosaminyl-diphospho-ditrans,octacis-undecaprenol <=> N-Acetyl-beta-D-mannosaminyl-(1->4)-N-acetyl-alpha-D-glucosaminyl-diphospho-ditrans,octacis-undecaprenol + UDP (R06129, EC 2.4.1.187). Catalysed by N-acetylglucosaminyldiphosphoundecaprenol N-acetyl-beta-D-mannosaminyltransferase: MESINF_2528.
Phosphatidylglycerol + Glc2-DAG => GroP-Glc2DAG. Phosphatidylglycerol + Glc2-DAG <=> 1,2-Diacyl-sn-glycerol + GroP-Glc2DAG (R12900, EC 2.7.8.20). Catalysed by lipoteichoic acid synthase: MESINF_2052.
Phosphatidylglycerol + GroP-Glc2DAG => Polyglycerolphosphate lipoteichoic acid. n Phosphatidylglycerol + GroP-Glc2DAG <=> n 1,2-Diacyl-sn-glycerol + Polyglycerolphosphate lipoteichoic acid (R12901). Catalysed by lipoteichoic acid synthase: MESINF_2052.
UDP-D-glucose + 1,2-Diacyl-sn-glycerol => alpha-Glc-DAG. UDP-D-glucose + 1,2-Diacyl-sn-glycerol <=> UDP + alpha-Glc-DAG (R12902, EC 2.4.1.337). Catalysed by 1,2-diacylglycerol 3-alpha-glucosyltransferase: RfaG (MESINF_1034).
Phosphatidylglycerol + GroP-Gal-Glc-DAG => Polyglycerolphosphate lipoteichoic acid. n Phosphatidylglycerol + GroP-Gal-Glc-DAG <=> n 1,2-Diacyl-sn-glycerol + Polyglycerolphosphate lipoteichoic acid (R12813). Catalysed by lipoteichoic acid synthase: MESINF_2052.
